Pathway: Glycine, serine and threonine metabolism - Pseudomonas inefficax
KEGG pathway pix00260
Organism: Pseudomonas inefficax (Prokaryotes > Bacteria > other Gammaproteobacteria > Pseudomonas)
Projected from a reference pathway through KEGG orthologs, so not all of it need apply to this organism.
Only part of this genome's gene assignments is listed here.
Class: Metabolism > Amino acid metabolism

Serine is derived from 3-phospho-D-glycerate, an intermediate of glycolysis, and glycine is derived from serine. Threonine is an essential amino acid, which animals cannot synthesize. In bacteria and plants, threonine is derived from aspartate.

Betaine degradation, bacteria, betaine => pyruvate (module M00975, complete in this genome):
1. Betaine => N,N-Dimethylglycine. Betaine + NADH + H+ + Oxygen <=> N,N-Dimethylglycine + NAD+ + Formaldehyde + H2O (R13016, EC 1.14.13.251). Catalysed by glycine betaine monooxygenase A: gbcA (RIN61_13400); glycine betaine monooxygenase B: gbcB (RIN61_13405).
2. N,N-Dimethylglycine => Sarcosine. N,N-Dimethylglycine + 2 Oxidized ferredoxin + H2O <=> Sarcosine + Formaldehyde + 2 Reduced ferredoxin + 2 H+ (R13028, EC 1.5.7.3). Catalysed by N,N-dimethylglycine/sarcosine dehydrogenase: dgcA (RIN61_13375); N,N-dimethylglycine/sarcosine dehydrogenase ferredoxin subunit: dgcB (RIN61_13380).
3. Sarcosine => Glycine. Sarcosine + H2O + Oxygen <=> Glycine + Formaldehyde + Hydrogen peroxide (R00610, EC 1.5.3.1). Catalysed by sarcosine oxidase, subunit beta: RIN61_13440; sarcosine oxidase, subunit delta: RIN61_13445; sarcosine oxidase, subunit gamma: soxG (RIN61_13455). Alternatively: Sarcosine + Tetrahydrofolate + Oxygen <=> Glycine + 5,10-Methylenetetrahydrofolate + Hydrogen peroxide (R12967, EC 1.5.3.24). Catalysed by sarcosine oxidase, subunit beta: RIN61_13440; sarcosine oxidase, subunit delta: RIN61_13445; sarcosine oxidase, subunit gamma: soxG. Alternatively: Sarcosine + 2 Oxidized ferredoxin + H2O <=> Glycine + Formaldehyde + 2 Reduced ferredoxin + 2 H+ (R13029, EC 1.5.7.3). Catalysed by N,N-dimethylglycine/sarcosine dehydrogenase: dgcA; N,N-dimethylglycine/sarcosine dehydrogenase ferredoxin subunit: dgcB.
4. Glycine <=> L-Serine. 5,10-Methylenetetrahydrofolate + Glycine + H2O <=> Tetrahydrofolate + L-Serine (R00945, EC 2.1.2.1). Catalysed by glycine hydroxymethyltransferase: glyA (RIN61_15285), glyA (RIN61_24120).
5. L-Serine => Pyruvate. L-Serine <=> Pyruvate + Ammonia (R00220, EC 4.3.1.17, 4.3.1.19). Catalysed by L-serine dehydratase: RIN61_13310, RIN61_16710; threonine dehydratase: ilvA (RIN61_10555), eutB (RIN61_15545), ilvA (RIN61_26500); L-serine/L-threonine ammonia-lyase: RIN61_24660.

Ectoine degradation, ectoine => aspartate (module M00919, complete in this genome):
1. Ectoine => N(alpha)-Acetyl-L-2,4-diaminobutyrate. Ectoine + H2O <=> N(alpha)-Acetyl-L-2,4-diaminobutyrate (R09800, EC 3.5.4.44). Catalysed by ectoine hydrolase: doeA (RIN61_15555).
2. N(alpha)-Acetyl-L-2,4-diaminobutyrate => L-2,4-Diaminobutanoate. N(alpha)-Acetyl-L-2,4-diaminobutyrate + H2O <=> L-2,4-Diaminobutanoate + Acetate (R09801, EC 3.5.1.125). Catalysed by N2-acetyl-L-2,4-diaminobutanoate deacetylase: doeB (RIN61_15560).
3. L-2,4-Diaminobutanoate => L-Aspartate 4-semialdehyde. L-Glutamate + L-Aspartate 4-semialdehyde <=> 2-Oxoglutarate + L-2,4-Diaminobutanoate (R06977, EC 2.6.1.76). Catalysed by diaminobutyrate-2-oxoglutarate transaminase: RIN61_03175; L-2,4-diaminobutyrate transaminase: RIN61_15570.
4. L-Aspartate 4-semialdehyde => L-Aspartate. L-Aspartate 4-semialdehyde + NAD+ + H2O <=> L-Aspartate + NADH + H+ (R09805, EC 1.2.1.-). Catalysed by aspartate-semialdehyde dehydrogenase: RIN61_15565.

Serine biosynthesis, glycerate-3P => serine (module M00020, complete in this genome):
1. 3-Phospho-D-glycerate <=> 3-Phosphonooxypyruvate. 3-Phospho-D-glycerate + NAD+ <=> 3-Phosphonooxypyruvate + NADH + H+ (R01513, EC 1.1.1.95). Catalysed by D-3-phosphoglycerate dehydrogenase / 2-oxoglutarate reductase: serA (RIN61_10585).
2. 3-Phosphonooxypyruvate <=> O-Phospho-L-serine. O-Phospho-L-serine + 2-Oxoglutarate <=> 3-Phosphonooxypyruvate + L-Glutamate (R04173, EC 2.6.1.52). Catalysed by phosphoserine aminotransferase: serC (RIN61_18370).
3. O-Phospho-L-serine => L-Serine. O-Phospho-L-serine + H2O <=> L-Serine + Orthophosphate (R00582, EC 3.1.3.3). Catalysed by phosphoserine phosphatase: serB (RIN61_09275).

Glycine cleavage system (module M00621, complete in this genome):
1. Glycine + Lipoylprotein <=> [Protein]-S8-aminomethyldihydrolipoyllysine + CO2 (R03425, EC 1.4.4.2). Catalysed by glycine cleavage system P protein (glycine dehydrogenase): gcvP (RIN61_10820), gcvP (RIN61_16715), gcvP (RIN61_24115).
2. [Protein]-S8-aminomethyldihydrolipoyllysine + Tetrahydrofolate <=> Dihydrolipoylprotein + 5,10-Methylenetetrahydrofolate + Ammonia (R04125, EC 2.1.2.10). Catalysed by glycine cleavage system T protein (aminomethyltransferase): gcvT (RIN61_10830), gcvT (RIN61_16705), gcvT (RIN61_24125).
3. Dihydrolipoylprotein => Lipoylprotein. Dihydrolipoylprotein + NAD+ <=> Lipoylprotein + NADH + H+ (R03815, EC 1.8.1.4). Catalysed by dihydrolipoyl dehydrogenase: lpdA (RIN61_03030), lpdA (RIN61_04030), lpdA (RIN61_11700).
4. From the substrate of step 2: Glycine + Tetrahydrofolate => Ammonia + 5,10-Methylenetetrahydrofolate. Glycine + Tetrahydrofolate + NAD+ <=> 5,10-Methylenetetrahydrofolate + Ammonia + CO2 + NADH + H+ (R01221, EC 1.4.1.27). Catalysed by glycine cleavage system P protein (glycine dehydrogenase): gcvP; dihydrolipoyl dehydrogenase: lpdA; glycine cleavage system T protein (aminomethyltransferase): gcvT; glycine cleavage system H protein: gcvH (RIN61_10825), gcvH (RIN61_16720), gcvH (RIN61_24110).

Ectoine biosynthesis, aspartate => ectoine (module M00033, partly present):
1. L-Aspartate => 4-Phospho-L-aspartate. ATP + L-Aspartate <=> ADP + 4-Phospho-L-aspartate (R00480, EC 2.7.2.4). Catalysed by aspartate kinase: RIN61_04080.
2. 4-Phospho-L-aspartate => L-Aspartate 4-semialdehyde. L-Aspartate 4-semialdehyde + Orthophosphate + NADP+ <=> 4-Phospho-L-aspartate + NADPH + H+ (R02291, EC 1.2.1.11). Catalysed by aspartate-semialdehyde dehydrogenase: asd (RIN61_19270).
3. L-Aspartate 4-semialdehyde => L-2,4-Diaminobutanoate. Reaction R06977 (RIN61_03175, RIN61_15570), as in step 3 of module M00919.
4. L-2,4-Diaminobutanoate => N(gamma)-Acetyldiaminobutyrate. Reaction R06978.
5. N(gamma)-Acetyldiaminobutyrate => Ectoine. Reaction R06979.

Further reactions:
* L-Cystathionine <=> L-Cysteine. L-Cystathionine + H2O <=> L-Cysteine + Ammonia + 2-Oxobutanoate (R01001, EC 4.4.1.1). Catalysed by cystathionine gamma-lyase: RIN61_04790.
* 5-Hydroxyectoine <=> (2S,3S)-2-Acetamido-3-hydroxy-4-aminobutyrate. 5-Hydroxyectoine + H2O <=> (2S,3S)-2-Acetamido-3-hydroxy-4-aminobutyrate (R13638, EC 3.5.4.44). Catalysed by ectoine hydrolase: doeA.
* (2S,3S)-2-Acetamido-3-hydroxy-4-aminobutyrate => 4-Amino-L-allothreonine. (2S,3S)-2-Acetamido-3-hydroxy-4-aminobutyrate + H2O <=> 4-Amino-L-allothreonine + Acetate (R13639, EC 3.5.1.125). Catalysed by N2-acetyl-L-2,4-diaminobutanoate deacetylase: doeB.
* L-Threonine <=> Glycine. L-Threonine <=> Glycine + Acetaldehyde (R00751, EC 4.1.2.48). Catalysed by threonine aldolase: RIN61_13430.
* Aminoacetone => Methylglyoxal. Aminoacetone + H2O + Oxygen <=> Methylglyoxal + Ammonia + Hydrogen peroxide (R02529, EC 1.4.3.4). Catalysed by monoamine oxidase: RIN61_23250.
* Glycine <=> L-Allothreonine. L-Allothreonine <=> Glycine + Acetaldehyde (R06171, EC 4.1.2.48). Catalysed by threonine aldolase: RIN61_13430.
* L-Threonine => 2-Oxobutanoate. L-Threonine <=> 2-Oxobutanoate + Ammonia (R00996, EC 4.3.1.19). Catalysed by threonine dehydratase: ilvA, eutB; L-serine/L-threonine ammonia-lyase: RIN61_24660.
* L-Serine <=> D-Serine (R00589, EC 5.1.1.10). Catalysed by amino-acid racemase: alr (RIN61_01160).
* L-Serine => Phosphatidylserine. CDP-diacylglycerol + L-Serine <=> CMP + Phosphatidylserine (R01800, EC 2.7.8.8). Catalysed by CDP-diacylglycerol---serine O-phosphatidyltransferase: pssA (RIN61_01070); CDP-diacylglycerol---serine O-phosphatidyltransferase: pssA (RIN61_07715).
* L-Serine => L-Tryptophan. L-Serine + Indoleglycerol phosphate <=> L-Tryptophan + D-Glyceraldehyde 3-phosphate + H2O (R02722, EC 4.2.1.20). Catalysed by tryptophan synthase alpha chain: trpA (RIN61_11985); tryptophan synthase beta chain: trpB (RIN61_11990).
* D-Glycerate <=> Hydroxypyruvate. D-Glycerate + NAD+ <=> Hydroxypyruvate + NADH + H+ (R01388, EC 1.1.1.81). Catalysed by glyoxylate/hydroxypyruvate/2-ketogluconate reductase: RIN61_02535.
* D-Glycerate <=> Hydroxypyruvate. D-Glycerate + NADP+ <=> Hydroxypyruvate + NADPH + H+ (R01392, EC 1.1.1.79, 1.1.1.81). Catalysed by glyoxylate/hydroxypyruvate/2-ketogluconate reductase: RIN61_02535.
* D-Glycerate => 2-Phospho-D-glycerate. D-Glycerate + ATP <=> 2-Phospho-D-glycerate + ADP (R08572, EC 2.7.1.165). Catalysed by glycerate 2-kinase: RIN61_25115.
* 2-Phospho-D-glycerate <=> 3-Phospho-D-glycerate (R01518, EC 5.4.2.12). Catalysed by 2,3-bisphosphoglycerate-independent phosphoglycerate mutase: gpmI (RIN61_10020).

Modules complete in this genome:
* Serine biosynthesis, glycerate-3P => serine (M00020)
* Glycine cleavage system (M00621)
* Betaine degradation, bacteria, betaine => pyruvate (M00975)
* Ectoine degradation, ectoine => aspartate (M00919)
